Organism: Nyssa sinensis. Proteins placed by automatic annotation (unreviewed entries).

Member: molybdopterin synthase (EC 2.8.1.12). Genes: F0562_001680 (A0A5J5C4V1)
  2 [molybdopterin-synthase sulfur-carrier protein]-C-terminal-Gly-aminoethanethioate + cyclic pyranopterin phosphate + H2O = molybdopterin + 2 [molybdopterin-synthase sulfur-carrier protein]-C-terminal Gly-Gly + 2 H(+) [RHEA:26333]
Member: molybdopterin molybdotransferase (EC 2.10.1.1); molybdopterin adenylyltransferase (EC 2.7.7.75). Genes: F0562_022425 (A0A5J5BMR3)
  adenylyl-molybdopterin + molybdate = Mo-molybdopterin + AMP + H(+) [RHEA:35047]
  molybdopterin + ATP + H(+) = adenylyl-molybdopterin + diphosphate [RHEA:31331]
Member: molybdopterin-synthase adenylyltransferase (EC 2.7.7.80); molybdopterin synthase sulfurtransferase (EC 2.8.1.11). Genes: MOCS3 (F0562_010948, A0A5J5A0B5), MOCS3 (F0562_010064, A0A5J5A2J2)
  [molybdopterin-synthase sulfur-carrier protein]-C-terminal Gly-Gly + ATP + H(+) = [molybdopterin-synthase sulfur-carrier protein]-C-terminal Gly-Gly-AMP + diphosphate [RHEA:43616]
  [molybdopterin-synthase sulfur-carrier protein]-C-terminal Gly-Gly-AMP + S-sulfanyl-L-cysteinyl-[cysteine desulfurase] + AH2 = [molybdopterin-synthase sulfur-carrier protein]-C-terminal-Gly-aminoethanethioate + L-cysteinyl-[cysteine desulfurase] + A + AMP + 2 H(+) [RHEA:48612]
Member: cyclic pyranopterin monophosphate synthase (EC 4.6.1.17). Genes: F0562_014971 (A0A5J4ZUG0)
  (8S)-3',8-cyclo-7,8-dihydroguanosine 5'-triphosphate = cyclic pyranopterin phosphate + diphosphate [RHEA:49580]
Member: cyclic pyranopterin monophosphate synthase (EC 4.6.1.17); GTP 3',8-cyclase (EC 4.1.99.22). Genes: F0562_018658 (A0A5J4ZEJ1)
  (8S)-3',8-cyclo-7,8-dihydroguanosine 5'-triphosphate = cyclic pyranopterin phosphate + diphosphate [RHEA:49580]
  GTP + AH2 + S-adenosyl-L-methionine = (8S)-3',8-cyclo-7,8-dihydroguanosine 5'-triphosphate + 5'-deoxyadenosine + L-methionine + A + H(+) [RHEA:49576]
Other members. Genes: F0562_011740 (A0A5J4ZVF7), F0562_006457 (A0A5J5APW6)

Pathway: molybdopterin biosynthesis (cofactor biosynthesis) in Nyssa sinensis.
